MapMan bin: Cell cycle organisation > mitosis and meiosis > chromosome segregation > centromere assembly and maintenance > histone H3 variant (CENH3)
Species: Ananas comosus
Database: MapMan bin assignment (PLAZA 5.0)
Identifier: 13.3.2.2.3
Parent bin: Cell cycle organisation > mitosis and meiosis > chromosome segregation > centromere assembly and maintenance

Genes assigned to this bin (1):
- Aco007195
